# Biosynthesis of unsaturated fatty acids - Dipodomys spectabilis (banner-tailed kangaroo rat)
KEGG pathway dsp01040
Organism: Dipodomys spectabilis (banner-tailed kangaroo rat) (Eukaryotes > Animals > Mammals > Rodents)
Genes are placed on KEGG's reference pathway by orthology. The organism may not use every step.
Class: Metabolism > Lipid metabolism

beta-Oxidation, peroxisome, VLCFA (module M00861, complete in this genome):
1) (6Z,9Z,12Z,15Z,18Z,21Z)-Tetracosahexaenoyl-CoA => (2E,6Z,9Z,12Z,15Z,18Z,21Z)-Tetracosaheptaenoyl-CoA. (6Z,9Z,12Z,15Z,18Z,21Z)-Tetracosahexaenoyl-CoA + Oxygen <=> (2E,6Z,9Z,12Z,15Z,18Z,21Z)-Tetracosaheptaenoyl-CoA + Hydrogen peroxide (R07934, EC 1.3.3.6). Catalysed by acyl-CoA oxidase: Acox3 (122102148), Acox1 (122128342).
2) (2E,6Z,9Z,12Z,15Z,18Z,21Z)-Tetracosaheptaenoyl-CoA => (3R,6Z,9Z,12Z,15Z,18Z,21Z)-3-Hydroxytetracosahexaenoyl-CoA. (3R,6Z,9Z,12Z,15Z,18Z,21Z)-3-Hydroxytetracosahexaenoyl-CoA <=> (2E,6Z,9Z,12Z,15Z,18Z,21Z)-Tetracosaheptaenoyl-CoA + H2O (R07935, EC 4.2.1.119). Catalysed by (3R)-3-hydroxyacyl-CoA dehydrogenase / 3a,7a,12a-trihydroxy-5b-cholest-24-enoyl-CoA hydratase / enoyl-CoA hydratase 2: Hsd17b4 (122101973).
3) (3R,6Z,9Z,12Z,15Z,18Z,21Z)-3-Hydroxytetracosahexaenoyl-CoA => (6Z,9Z,12Z,15Z,18Z,21Z)-3-Oxotetracosahexaenoyl-CoA. (3R,6Z,9Z,12Z,15Z,18Z,21Z)-3-Hydroxytetracosahexaenoyl-CoA + NAD+ <=> (6Z,9Z,12Z,15Z,18Z,21Z)-3-Oxotetracosahexaenoyl-CoA + NADH + H+ (R07936, EC 1.1.1.-). Catalysed by (3R)-3-hydroxyacyl-CoA dehydrogenase / 3a,7a,12a-trihydroxy-5b-cholest-24-enoyl-CoA hydratase / enoyl-CoA hydratase 2: Hsd17b4.
4) (6Z,9Z,12Z,15Z,18Z,21Z)-3-Oxotetracosahexaenoyl-CoA => (4Z,7Z,10Z,13Z,16Z,19Z)-Docosahexaenoyl-CoA. (4Z,7Z,10Z,13Z,16Z,19Z)-Docosahexaenoyl-CoA + Acetyl-CoA <=> CoA + (6Z,9Z,12Z,15Z,18Z,21Z)-3-Oxotetracosahexaenoyl-CoA (R07937, EC 2.3.1.16, 2.3.1.176). Catalysed by acetyl-CoA acyltransferase 1: Acaa1 (122096747), 122096765; sterol carrier protein 2: Scp2 (122104780).
5) New starting compound: (6Z,9Z,12Z,15Z,18Z)-Tetracosapentaenoyl-CoA => (2E,6Z,9Z,12Z,15Z,18Z)-Tetracosahexaenoyl-CoA. (6Z,9Z,12Z,15Z,18Z)-Tetracosapentaenoyl-CoA + Oxygen <=> (2E,6Z,9Z,12Z,15Z,18Z)-Tetracosahexaenoyl-CoA + Hydrogen peroxide (R07950, EC 1.3.3.6). Catalysed by acyl-CoA oxidase: Acox3, Acox1.
6) (2E,6Z,9Z,12Z,15Z,18Z)-Tetracosahexaenoyl-CoA => (3R,6Z,9Z,12Z,15Z,18Z)-3-Hydroxytetracosapentaenoyl-CoA. (3R,6Z,9Z,12Z,15Z,18Z)-3-Hydroxytetracosapentaenoyl-CoA <=> (2E,6Z,9Z,12Z,15Z,18Z)-Tetracosahexaenoyl-CoA + H2O (R07951, EC 4.2.1.119). Catalysed by (3R)-3-hydroxyacyl-CoA dehydrogenase / 3a,7a,12a-trihydroxy-5b-cholest-24-enoyl-CoA hydratase / enoyl-CoA hydratase 2: Hsd17b4.
7) (3R,6Z,9Z,12Z,15Z,18Z)-3-Hydroxytetracosapentaenoyl-CoA => (6Z,9Z,12Z,15Z,18Z)-3-Oxotetracosapentaenoyl-CoA. (3R,6Z,9Z,12Z,15Z,18Z)-3-Hydroxytetracosapentaenoyl-CoA + NAD+ <=> (6Z,9Z,12Z,15Z,18Z)-3-Oxotetracosapentaenoyl-CoA + NADH + H+ (R07952, EC 1.1.1.-). Catalysed by (3R)-3-hydroxyacyl-CoA dehydrogenase / 3a,7a,12a-trihydroxy-5b-cholest-24-enoyl-CoA hydratase / enoyl-CoA hydratase 2: Hsd17b4.
8) (6Z,9Z,12Z,15Z,18Z)-3-Oxotetracosapentaenoyl-CoA => (4Z,7Z,10Z,13Z,16Z)-Docosapentaenoyl-CoA. (4Z,7Z,10Z,13Z,16Z)-Docosapentaenoyl-CoA + Acetyl-CoA <=> CoA + (6Z,9Z,12Z,15Z,18Z)-3-Oxotetracosapentaenoyl-CoA (R07953, EC 2.3.1.16, 2.3.1.176). Catalysed by acetyl-CoA acyltransferase 1: Acaa1, 122096765; sterol carrier protein 2: Scp2.

Further reactions:
  (4Z,7Z,10Z,13Z,16Z,19Z)-Docosahexaenoyl-CoA => (4Z,7Z,10Z,13Z,16Z,19Z)-Docosahexaenoic acid. (4Z,7Z,10Z,13Z,16Z,19Z)-Docosahexaenoyl-CoA + H2O <=> CoA + (4Z,7Z,10Z,13Z,16Z,19Z)-Docosahexaenoic acid (R08180, EC 3.1.2.2). Catalysed by acyl-coenzyme A thioesterase 1/2/4: 122118635, 122118703, 122118801.
  Palmitoyl-CoA => Hexadecanoic acid. Palmitoyl-CoA + H2O <=> CoA + Hexadecanoic acid (R01274, EC 3.1.2.2). Catalysed by acyl-coenzyme A thioesterase 1/2/4: 122118635, 122118703, 122118801; acyl-coenzyme A thioesterase 7: Acot7 (122102215).
  Palmitoyl-CoA => 3-Oxostearoyl-CoA + CO2 + CoA. Malonyl-CoA + Palmitoyl-CoA <=> 3-Oxostearoyl-CoA + CoA + CO2 (R07758, EC 2.3.1.199). Catalysed by elongation of very long chain fatty acids protein 6: Elovl6 (122127219).
  3-Oxostearoyl-CoA + NADPH + H+ => NADP+ + 3-Hydroxyoctadecanoyl-CoA. 3-Oxostearoyl-CoA + NADPH + H+ <=> 3-Hydroxyoctadecanoyl-CoA + NADP+ (R07759, EC 1.1.1.330). Catalysed by 17beta-estradiol 17-dehydrogenase / very-long-chain 3-oxoacyl-CoA reductase: Hsd17b12 (122100741).
  3-Hydroxyoctadecanoyl-CoA => (2E)-Octadecenoyl-CoA. 3-Hydroxyoctadecanoyl-CoA <=> (2E)-Octadecenoyl-CoA + H2O (R07760, EC 4.2.1.134). Catalysed by very-long-chain (3R)-3-hydroxyacyl-CoA dehydratase: Hacd2 (122097313), Hacd1 (122113176), Hacd3 (122114496), Hacd4 (122118939).
  NADPH + H+ + (2E)-Octadecenoyl-CoA => Stearoyl-CoA. (2E)-Octadecenoyl-CoA + NADPH + H+ <=> Stearoyl-CoA + NADP+ (R07761, EC 1.3.1.93). Catalysed by very-long-chain enoyl-CoA reductase: Tecr (122119692).
  Stearoyl-CoA => Oleoyl-CoA. Stearoyl-CoA + 2 Ferrocytochrome b5 + Oxygen + 2 H+ <=> Oleoyl-CoA + 2 Ferricytochrome b5 + 2 H2O (R02222, EC 1.14.19.1). Catalysed by stearoyl-CoA desaturase (Delta-9 desaturase): Scd5 (122106768), 122115845, 122115848, 122115849, 122115850, 122115883, 122115886, 122115997, Scd (122116008).
  Oleoyl-CoA => (9Z)-Octadecenoic acid. Oleoyl-CoA + H2O <=> CoA + (9Z)-Octadecenoic acid (R08176, EC 3.1.2.2). Catalysed by acyl-coenzyme A thioesterase 1/2/4: 122118635, 122118703, 122118801; acyl-coenzyme A thioesterase 7: Acot7.
  Linoleoyl-CoA => gamma-Linolenoyl-CoA. Linoleoyl-CoA + 2 Ferrocytochrome b5 + Oxygen + 2 H+ <=> gamma-Linolenoyl-CoA + 2 Ferricytochrome b5 + 2 H2O (R03814, EC 1.14.19.3). Catalysed by acyl-CoA 6-desaturase (Delta-6 desaturase): Fads2 (122104886).
  gamma-Linolenoyl-CoA => (6Z,9Z,12Z)-Octadecatrienoic acid. gamma-Linolenoyl-CoA + H2O <=> CoA + (6Z,9Z,12Z)-Octadecatrienoic acid (R08181, EC 3.1.2.2). Catalysed by acyl-coenzyme A thioesterase 1/2/4: 122118635, 122118703, 122118801; acyl-coenzyme A thioesterase 7: Acot7.
  Linoleoyl-CoA => Linoleate. Linoleoyl-CoA + H2O <=> CoA + Linoleate (R08177, EC 3.1.2.2). Catalysed by acyl-coenzyme A thioesterase 1/2/4: 122118635, 122118703, 122118801; acyl-coenzyme A thioesterase 7: Acot7.
  (9Z,12Z,15Z)-Octadecatrienoyl-CoA => (6Z,9Z,12Z,15Z)-Octadecatetraenoyl-CoA. (9Z,12Z,15Z)-Octadecatrienoyl-CoA + 2 Ferrocytochrome b5 + Oxygen + 2 H+ <=> (6Z,9Z,12Z,15Z)-Octadecatetraenoyl-CoA + 2 Ferricytochrome b5 + 2 H2O (R07933, EC 1.14.19.3). Catalysed by acyl-CoA 6-desaturase (Delta-6 desaturase): Fads2.
  (9Z,12Z,15Z)-Octadecatrienoyl-CoA => (9Z,12Z,15Z)-Octadecatrienoic acid. (9Z,12Z,15Z)-Octadecatrienoyl-CoA + H2O <=> CoA + (9Z,12Z,15Z)-Octadecatrienoic acid (R08178, EC 3.1.2.2). Catalysed by acyl-coenzyme A thioesterase 1/2/4: 122118635, 122118703, 122118801; acyl-coenzyme A thioesterase 7: Acot7.
  Oleoyl-CoA => (6Z,9Z)-Octadecadienoyl-CoA. Oleoyl-CoA + 2 Ferrocytochrome b5 + Oxygen + 2 H+ <=> (6Z,9Z)-Octadecadienoyl-CoA + 2 Ferricytochrome b5 + 2 H2O (R12167, EC 1.14.19.3). Catalysed by acyl-CoA 6-desaturase (Delta-6 desaturase): Fads2.
  Stearoyl-CoA => Octadecanoic acid. Stearoyl-CoA + H2O <=> CoA + Octadecanoic acid (R08174, EC 3.1.2.2). Catalysed by acyl-coenzyme A thioesterase 1/2/4: 122118635, 122118703, 122118801; acyl-coenzyme A thioesterase 7: Acot7.
  Eicosanoyl-CoA => Icosanoic acid. Eicosanoyl-CoA + H2O <=> CoA + Icosanoic acid (R08175, EC 3.1.2.2). Catalysed by acyl-coenzyme A thioesterase 1/2/4: 122118635, 122118703, 122118801.
  (9Z,12Z,15Z,18Z,21Z)-Tetracosapentaenoyl-CoA => (6Z,9Z,12Z,15Z,18Z,21Z)-Tetracosahexaenoyl-CoA. (9Z,12Z,15Z,18Z,21Z)-Tetracosapentaenoyl-CoA + 2 Ferrocytochrome b5 + Oxygen + 2 H+ <=> (6Z,9Z,12Z,15Z,18Z,21Z)-Tetracosahexaenoyl-CoA + 2 Ferricytochrome b5 + 2 H2O (R11110, EC 1.14.19.3). Catalysed by acyl-CoA 6-desaturase (Delta-6 desaturase): Fads2.
  (9Z,12Z,15Z,18Z)-Tetracosatetraenoyl-CoA => (6Z,9Z,12Z,15Z,18Z)-Tetracosapentaenoyl-CoA. (9Z,12Z,15Z,18Z)-Tetracosatetraenoyl-CoA + 2 Ferrocytochrome b5 + Oxygen + 2 H+ <=> (6Z,9Z,12Z,15Z,18Z)-Tetracosapentaenoyl-CoA + 2 Ferricytochrome b5 + 2 H2O (R11111, EC 1.14.19.3). Catalysed by acyl-CoA 6-desaturase (Delta-6 desaturase): Fads2.
  Icosenoyl-CoA => (8Z,11Z)-Icosadienoyl-CoA. Icosenoyl-CoA + 2 Ferrocytochrome b5 + Oxygen + 2 H+ <=> (8Z,11Z)-Icosadienoyl-CoA + 2 Ferricytochrome b5 + 2 H2O (R12168, EC 1.14.19.3). Catalysed by acyl-CoA 6-desaturase (Delta-6 desaturase): Fads2.
  (8Z,11Z)-Icosadienoyl-CoA => (5Z,8Z,11Z)-Icosatrienoyl-CoA. (8Z,11Z)-Icosadienoyl-CoA + 2 Ferrocytochrome b5 + Oxygen + 2 H+ <=> (5Z,8Z,11Z)-Icosatrienoyl-CoA + 2 Ferricytochrome b5 + 2 H2O (R12169, EC 1.14.19.44). Catalysed by acyl-CoA (8-3)-desaturase (Delta-5 desaturase): Fads1 (122104887).
  (11Z,14Z,17Z)-Icosatrienoyl-CoA => (8Z,11Z,14Z,17Z)-Icosatetraenoyl-CoA. (11Z,14Z,17Z)-Icosatrienoyl-CoA + 2 Ferrocytochrome b5 + Oxygen + 2 H+ <=> (8Z,11Z,14Z,17Z)-Icosatetraenoyl-CoA + 2 Ferricytochrome b5 + 2 H2O (R12170, EC 1.14.19.3). Catalysed by acyl-CoA 6-desaturase (Delta-6 desaturase): Fads2.
  (8Z,11Z,14Z,17Z)-Icosatetraenoyl-CoA => (5Z,8Z,11Z,14Z,17Z)-Icosapentaenoyl-CoA. (8Z,11Z,14Z,17Z)-Icosatetraenoyl-CoA + 2 Ferrocytochrome b5 + Oxygen + 2 H+ <=> (5Z,8Z,11Z,14Z,17Z)-Icosapentaenoyl-CoA + 2 Ferricytochrome b5 + 2 H2O (R11060, EC 1.14.19.44). Catalysed by acyl-CoA (8-3)-desaturase (Delta-5 desaturase): Fads1.
  (5Z,8Z,11Z,14Z,17Z)-Icosapentaenoyl-CoA => (5Z,8Z,11Z,14Z,17Z)-Icosapentaenoic acid. (5Z,8Z,11Z,14Z,17Z)-Icosapentaenoyl-CoA + H2O <=> CoA + (5Z,8Z,11Z,14Z,17Z)-Icosapentaenoic acid (R08179, EC 3.1.2.2). Catalysed by acyl-coenzyme A thioesterase 1/2/4: 122118635, 122118703, 122118801.
  (11Z,14Z)-Icosadienoyl-CoA => 8,11,14-Eicosatrienoyl-CoA. (11Z,14Z)-Icosadienoyl-CoA + 2 Ferrocytochrome b5 + Oxygen + 2 H+ <=> 8,11,14-Eicosatrienoyl-CoA + 2 Ferricytochrome b5 + 2 H2O (R12171, EC 1.14.19.3). Catalysed by acyl-CoA 6-desaturase (Delta-6 desaturase): Fads2.
  8,11,14-Eicosatrienoyl-CoA => Dihomo-gamma-linolenate. 8,11,14-Eicosatrienoyl-CoA + H2O <=> CoA + Dihomo-gamma-linolenate (R08182, EC 3.1.2.2). Catalysed by acyl-coenzyme A thioesterase 1/2/4: 122118635, 122118703, 122118801.
  8,11,14-Eicosatrienoyl-CoA => Arachidonyl-CoA. 8,11,14-Eicosatrienoyl-CoA + 2 Ferrocytochrome b5 + Oxygen + 2 H+ <=> Arachidonyl-CoA + 2 Ferricytochrome b5 + 2 H2O (R11059, EC 1.14.19.44). Catalysed by acyl-CoA (8-3)-desaturase (Delta-5 desaturase): Fads1.
  Arachidonyl-CoA => Arachidonate. Arachidonyl-CoA + H2O <=> CoA + Arachidonate (R08183, EC 3.1.2.2). Catalysed by acyl-coenzyme A thioesterase 1/2/4: 122118635, 122118703, 122118801.
  Palmitoyl-CoA => Sapienoyl-CoA. Palmitoyl-CoA + 2 Ferrocytochrome b5 + Oxygen + 2 H+ <=> Sapienoyl-CoA + 2 Ferricytochrome b5 + 2 H2O (R12172, EC 1.14.19.3). Catalysed by acyl-CoA 6-desaturase (Delta-6 desaturase): Fads2.
  Palmitoyl-CoA => Palmitoleoyl-CoA. Palmitoyl-CoA + 2 Ferrocytochrome b5 + Oxygen + 2 H+ <=> Palmitoleoyl-CoA + 2 Ferricytochrome b5 + 2 H2O (R12173, EC 1.14.19.1). Catalysed by stearoyl-CoA desaturase (Delta-9 desaturase): Scd5, 122115845, 122115848, 122115849, 122115850, 122115883, 122115886, 122115997, Scd.

Other genes on the map:
  Baat (122122419): LOW QUALITY PROTEIN: bile acid-CoA:amino acid N-acyltransferase [K00659; EC 2.3.1.65, 3.1.2.27, 3.1.2.2]
  122123761: bile acid-CoA:amino acid N-acyltransferase-like isoform X1 [K00659; EC 2.3.1.65, 3.1.2.27, 3.1.2.2]
  Elovl2 (122107010): elongation of very long chain fatty acids protein 2 [K10205; EC 2.3.1.199]
  Elovl5 (122101564): elongation of very long chain fatty acids protein 5 isoform X1 [K10244; EC 2.3.1.199]
  Elovl1 (122106217): elongation of very long chain fatty acids protein 1 [K10247; EC 2.3.1.199]
  Elovl3 (122116028): elongation of very long chain fatty acids protein 3 [K10248; EC 2.3.1.199]
  Elovl4 (122100757): elongation of very long chain fatty acids protein 4 [K10249; EC 2.3.1.199]
  Elovl7 (122117198): elongation of very long chain fatty acids protein 7 [K10250; EC 2.3.1.199]

Modules complete in this genome:
  Fatty acid elongation in endoplasmic reticulum (M00415)
  beta-Oxidation, peroxisome, VLCFA (M00861)
